Organism: Zostera marina
Source: MapMan bin assignment (PLAZA 5.0)

Genes assigned to this bin (1):
- Zosma04g15870

MapMan bin: Protein modification > targeting peptide maturation > mitochondrion > mitochondrial intermediate peptidase (OCT1/MIP)
Identifier: 18.11.2.4
Parent bin: Protein modification > targeting peptide maturation > mitochondrion
